Organism: Tychaedon coryphoeus. Proteins placed by automatic annotation (unreviewed entries).

Other members. Genes: Uba3 (CERCOR_R04994, A0A851QLX3), Nae1 (CERCOR_R05447, A0A851RFK2)

Pathway: protein neddylation (protein modification) in Tychaedon coryphoeus.
